Phosphatidylinositol phosphate biosynthesis in Mycobacterium innocens

Class: Phospholipid metabolism. Proteins placed by automatic annotation (unreviewed entries).

Member. Genes: pgsA1_2 (LAUMK13_02023, A0A498PZ19)
  1,2-di-(9Z-octadecenoyl)-sn-glycero-3-cytidine-5'-diphosphate + 1D-myo-inositol 3-phosphate = 1,2-di-(9Z-octadecenoyl)-sn-glycero-3-phospho-(1D-myo-inositol-3-phosphate) + CMP + H(+) [RHEA:61216]
  a CDP-1,2-diacyl-sn-glycerol + 1D-myo-inositol 3-phosphate = a 1,2-diacyl-sn-glycero-3-phospho-(1D-myo-inositol-3-phosphate) + CMP + H(+) [RHEA:60504]
